Organism: Thermomonas brevis. Proteins placed by automatic annotation (unreviewed entries).

Sub-pathway: prephenate from chorismate
Step 1 of 1: chorismate mutase (EC 5.4.99.5); prephenate dehydratase (EC 4.2.1.51). Genes: pheA (H9L17_00010, A0A7G9QTE3)
  chorismate = prephenate [RHEA:13897]
  prephenate + H(+) = 3-phenylpyruvate + CO2 + H2O [RHEA:21648]

Pathway: prephenate biosynthesis (metabolic intermediate biosynthesis) in Thermomonas brevis.
